Pathway: RNA degradation - Planktomarina temperata
KEGG pathway ptp03018
Organism: Planktomarina temperata (Prokaryotes > Bacteria > Alphaproteobacteria > Planktomarina)
Derived from the reference map by orthology, which does not show that the pathway is active here.
Class: Genetic Information Processing > Folding, sorting and degradation

Genes:
  rppH (RCA23_c04720): RNA pyrophosphohydrolase RppH [K08311; EC 3.6.1.-]
  rne (RCA23_c13330): ribonuclease E [K08300; EC 3.1.26.12]
  eno (RCA23_c17240): enolase Eno [K01689; EC 4.2.1.11]
  pnp (RCA23_c28910): polyribonucleotide nucleotidyltransferase Pnp [K00962; EC 2.7.7.8]
  rhlE1 (RCA23_c03410): ATP-dependent RNA helicase RhlE [K11927; EC 5.6.2.7]
  RCA23_c00270: putative ribonuclease R [K12573; EC 3.1.13.1]
  RCA23_c21060: cold-shock DEAD box protein
  recQ (RCA23_c00180): ATP-dependent DNA helicase RecQ [K03654; EC 5.6.2.4]
  rho (RCA23_c30480): transcription termination factor Rho [K03628]
  RCA23_c13730: putative ribonuclease [K12574; EC 3.1.-.-]
  dnaK (RCA23_c30090): chaperone protein DnaK [K04043]
  groEL (RCA23_c20740): chaperonin GroEL [K04077; EC 5.6.1.7]
  hfq (RCA23_c15800): RNA-binding protein Hfq [K03666]
  ppk (RCA23_c28130): polyphosphate kinase Ppk [K00937; EC 2.7.4.1]
  RCA23_c30690: hypothetical protein, poly
